Organism: Oryza brachyantha
Source: MapMan bin assignment (PLAZA 5.0)

Genes assigned to this bin (1):
- OB09G24780

MapMan bin: Polyamine metabolism > putrescine biosynthesis > cytosolic pathway > ornithine decarboxylase
Identifier: 8.1.2.1
Parent bin: Polyamine metabolism > putrescine biosynthesis > cytosolic pathway
